PpGpp biosynthesis in Lysobacter enzymogenes

Class: Purine metabolism. Proteins placed by automatic annotation (unreviewed entries).

Sub-pathway: ppGpp from GDP
Step 1 of 1: guanosine-3',5'-bis(diphosphate) 3'-diphosphatase (EC 3.1.7.2). Genes: GLE_0912 (A0A0S2DCM5)
  guanosine 3',5'-bis(diphosphate) + H2O = GDP + diphosphate + H(+) [RHEA:14253]
